S-adenosylmethioninamine biosynthesis in Cryoendolithus antarcticus

Class: Amine and polyamine biosynthesis. Proteins placed by automatic annotation (unreviewed entries).

Other members. Genes: B0A48_00822 (A0A1V8TRI5), B0A48_00609 (A0A1V8TV67)
